Methionine and cysteine metabolism in Megasphaera elsdenii DSM 20460
Subsystem of AGORA2 Megasphaera elsdenii DSM 20460, a genome-scale metabolic model of Megasphaera elsdenii DSM 20460, version 2.01. It holds 16 reactions and 15 genes.
Reactions are grouped by the subsystem they have in other AGORA2 strains.

reaction | equation | compartment | EC | gene rule | PMID
HSERTA: homoserine O-trans-acetylase | Acetyl-CoA + L-homoserine <-> O-Acetyl-L-homoserine + CoA | cytoplasm | 2.3.1.31 | 907.4.429.peg | -
AHSERL2: O-acetylhomoserine (thiol)-lyase | O-Acetyl-L-homoserine + Hydrogen sulfide -> Acetate + H+ + L-homocysteine | cytoplasm | 2.5.1.49 | g.28311.CDS.449 or g.28311.CDS.1987 | -
AHSERL3: O-Acetyl-L-homoserine acetate-lyase | O-Acetyl-L-homoserine + Reduced thioredoxin + thiosulfate(2-) <-> Acetate + H+ + L-homocysteine + Sulfite + Oxidized thioredoxin | cytoplasm | 2.5.1.49 | g.28311.CDS.449 or g.28311.CDS.1987 | -
CYSS3r: cysteine synthase (Thiosulfate) | O-Acetyl-L-serine + Reduced thioredoxin + thiosulfate(2-) <-> Acetate + L-cysteine + H+ + Sulfite + Oxidized thioredoxin | cytoplasm | 2.5.1.47 | g.28311.CDS.1248 or g.28311.CDS.2110 | -
AHC: Adenosylhomocysteinase | S-Adenosyl-L-homocysteine + H2O <-> Adenosine + L-homocysteine | cytoplasm | 3.3.1.1 | g.28311.CDS.2152 | -
CYSTS: Cystathionine Beta-Synthase | L-homocysteine + L-serine -> L-cystathionine + H2O | cytoplasm | 4.2.1.22 | 907.4.1006_5.peg or 907.4.2057_5.peg | -
HCYSMT: homocysteine S-methyltransferase | S-Adenosyl-L-methionine + L-homocysteine -> S-Adenosyl-L-homocysteine + H+ + L-methionine | cytoplasm | 2.1.1.10 | 907.4.1735.peg | -
METAT: Methionine Adenosyltransferase | ATP + H2O + L-methionine -> S-Adenosyl-L-methionine + phosphate + Diphosphate | cytoplasm | 2.5.1.6 | g.28311.CDS.2093 | -
METS: Methionine Synthase | 5-Methyltetrahydrofolate + L-homocysteine -> H+ + L-methionine + 5,6,7,8-Tetrahydrofolate | cytoplasm | 2.1.1.13 | 907.4.119.peg | -
HSST: homoserine O-succinyltransferase | L-homoserine + Succinyl-CoA -> CoA + O-Succinyl-L-homoserine | cytoplasm | 2.3.1.46 | g.28311.CDS.163 | -
SHSL2: O-succinylhomoserine lyase (H2S), irreversible | Hydrogen sulfide + O-Succinyl-L-homoserine -> H+ + L-homocysteine + Succinate | cytoplasm | 4.2.99.9 | g.28311.CDS.449 or g.28311.CDS.1987 | -
SHSL4r: O-succinylhomoserine lyase (elimination), reversible | H2O + O-Succinyl-L-homoserine <-> 2-Oxobutanoate + H+ + Ammonium + Succinate | cytoplasm | 4.2.99.9 | - | -
SERATi: Serine acetyltransferase (EC 2.3.1.30) | Acetyl-CoA + L-serine -> O-Acetyl-L-serine + CoA | cytoplasm | 2.3.1.30 | 907.4.1007_1.peg | -
CYSS: cysteine synthase | O-Acetyl-L-serine + Hydrogen sulfide -> Acetate + L-cysteine + H+ | cytoplasm | 2.5.1.47 | 907.4.1006_5.peg or 907.4.2057_5.peg | -
SULFR: Sulfate reductase | 2 Ferrocytochrome C + 2 H+ + sulfate -> 2 Ferricytochrome c + H2O + Sulfite | cytoplasm | 1.8.2.1 | - | -
r0060: L-Serine Ammonia-Lyase Ec:4.3.1.17 | L-serine -> Ammonium + Pyruvate | cytoplasm | 4.3.1.17 | g.28311.CDS.353 and g.28311.CDS.296 | -